Organism: Phyllobacterium sophorae. Proteins placed by automatic annotation (unreviewed entries).

Member: dTDP-4-dehydrorhamnose 3,5-epimerase (EC 5.1.3.13). Genes: rfbC (CU103_28575, A0A2P7ASW7), rfbC (CU103_20815, A0A2P7B5Q5)
  dTDP-4-dehydro-6-deoxy-alpha-D-glucose = dTDP-4-dehydro-beta-L-rhamnose [RHEA:16969]
Member: dTDP-4-dehydrorhamnose reductase (EC 1.1.1.133). Genes: rfbD (CU103_20825, A0A2P7B5P4)
  dTDP-beta-L-rhamnose + NADP(+) = dTDP-4-dehydro-beta-L-rhamnose + NADPH + H(+) [RHEA:21796]

Pathway: dTDP-L-rhamnose biosynthesis (carbohydrate biosynthesis) in Phyllobacterium sophorae.
